RNA processing > mRNA silencing > miRNA pathway > DCL1-HYL1 miRNA biogenesis complex > component TOUGH
Asparagus officinalis, MapMan bin assignment (PLAZA 5.0)

Identifier: 16.9.2.1.4
Parent bin: RNA processing > mRNA silencing > miRNA pathway > DCL1-HYL1 miRNA biogenesis complex

Genes assigned to this bin (1):
- evm.TU.AsparagusV1_01.2797.V1.1
